Fatty acid beta-oxidation in Paraconexibacter algicola

Class: Lipid metabolism. Proteins placed by automatic annotation (unreviewed entries).

Member: 3-hydroxyacyl-CoA dehydrogenase (EC 1.1.1.35). Genes: C7Y72_00450 (A0A2T4UG43)
  a (3S)-3-hydroxyacyl-CoA + NAD(+) = a 3-oxoacyl-CoA + NADH + H(+) [RHEA:22432]
Other members. Genes: C7Y72_04210 (A0A2T4UI46)
